A KEGG organism pathway
Organism: Maribacter litopenaei (Prokaryotes > Bacteria > Bacteroidota > Maribacter)
The steps and any description are KEGG's general ones. This genome's genes are matched to them by orthology.
Only part of this genome's gene assignments is listed here.

Reaction sequence 1 (genes listed for only part of it)
Step 1: D-Glucose 1-phosphate => dTDP-glucose. dTTP + D-Glucose 1-phosphate <=> Diphosphate + dTDP-glucose (R02328, EC 2.7.7.24). Catalysed by glucose-1-phosphate thymidylyltransferase: rfbA (NYZ99_20215).
Step 2: dTDP-glucose => dTDP-4-oxo-6-deoxy-D-glucose. Reaction R06513.
Step 3: dTDP-4-oxo-6-deoxy-D-glucose <=> dTDP-4-dehydro-beta-L-rhamnose (R06514, EC 5.1.3.13). Catalysed by dTDP-4-dehydrorhamnose 3,5-epimerase: rfbC (NYZ99_02435).
Step 4: dTDP-4-dehydro-beta-L-rhamnose => dTDP-L-rhamnose. dTDP-L-rhamnose + NADP+ <=> dTDP-4-dehydro-beta-L-rhamnose + NADPH + H+ (R02777, EC 1.1.1.133). Catalysed by dTDP-4-dehydrorhamnose reductase: rfbD (NYZ99_02440).

The pathway described above: Polyketide sugar unit biosynthesis - Maribacter litopenaei
KEGG pathway mlio00523
Class: Metabolism > Metabolism of terpenoids and polyketides
